Organism: Paenibacillus algicola. Proteins placed by automatic annotation (unreviewed entries).

Sub-pathway: glycine from L-serine
Step 1 of 1: glycine hydroxymethyltransferase (EC 2.1.2.1). Genes: glyA (E6C60_3912, A0A4P8XNY9)
  (6R)-5,10-methylene-5,6,7,8-tetrahydrofolate + glycine + H2O = (6S)-5,6,7,8-tetrahydrofolate + L-serine [RHEA:15481]

Pathway: glycine biosynthesis (amino-acid biosynthesis) in Paenibacillus algicola.
